A KEGG organism pathway
Organism: Abyssalbus ytuae (Prokaryotes > Bacteria > Bacteroidota > Abyssalbus)
Projected from a reference pathway through KEGG orthologs, so not all of it need apply to this organism.

Genes:
- MQE35_07540: 5-formyltetrahydrofolate cyclo-ligase [K01934; EC 6.3.3.2]
- MQE35_06125: dihydrofolate reductase [K00287; EC 1.5.1.3]
- MQE35_18060: serine hydroxymethyltransferase [K00600; EC 2.1.2.1]
- MQE35_06105: thymidylate synthase [K00560; EC 2.1.1.45]
- metH (MQE35_06010): methionine synthase [K00548; EC 2.1.1.13]

This pathway is Folate transport and metabolism - Abyssalbus ytuae.
KEGG pathway fbm04981
Class: Organismal Systems > Digestive system
